A KEGG organism pathway
Organism: Luteimicrobium xylanilyticum (Prokaryotes > Bacteria > Actinomycetota > Luteimicrobium)
Projected from a reference pathway through KEGG orthologs, so not all of it need apply to this organism.

## Reactions
  Benzoyl phosphate => Benzoate. Benzoyl phosphate + H2O <=> Benzoate + Orthophosphate (R01421, EC 3.6.1.7). Catalysed by acylphosphatase: acyP (KDY119_01020).
  (S)-Mandelate <=> (R)-Mandelate (R03791, EC 5.1.2.2). Catalysed by mandelate racemase: mdlA (KDY119_01996).
  Benzamide => Benzoate. Benzamide + H2O <=> Benzoate + Ammonia (R05590, EC 3.5.1.4). Catalysed by amidase: amiE (KDY119_01057), KDY119_03100.

Name of this pathway: Aminobenzoate degradation - Luteimicrobium xylanilyticum
KEGG pathway lxl00627
Class: Metabolism > Xenobiotics biodegradation and metabolism
